A KEGG organism pathway
Organism: Chitinophaga sp. MD30 (Prokaryotes > Bacteria > Bacteroidota > Chitinophaga)
The steps and any description are KEGG's general ones. This genome's genes are matched to them by orthology.

## Reaction sequence 1
1. L-Aspartate => 4-Phospho-L-aspartate. ATP + L-Aspartate <=> ADP + 4-Phospho-L-aspartate (R00480, EC 2.7.2.4). Catalysed by aspartate kinase: CK934_13340, CK934_22845, CK934_28435; bifunctional aspartokinase / homoserine dehydrogenase 1: CK934_22965.
2. 4-Phospho-L-aspartate => L-Aspartate 4-semialdehyde. L-Aspartate 4-semialdehyde + Orthophosphate + NADP+ <=> 4-Phospho-L-aspartate + NADPH + H+ (R02291, EC 1.2.1.11). Catalysed by aspartate-semialdehyde dehydrogenase: CK934_03710.
3. L-Aspartate 4-semialdehyde <=> L-Homoserine. L-Homoserine + NAD+ <=> L-Aspartate 4-semialdehyde + NADH + H+ (R01773, EC 1.1.1.3). Catalysed by homoserine dehydrogenase: CK934_11710; bifunctional aspartokinase / homoserine dehydrogenase 1: CK934_22965. Alternatively: L-Homoserine + NADP+ <=> L-Aspartate 4-semialdehyde + NADPH + H+ (R01775, EC 1.1.1.3). Catalysed by homoserine dehydrogenase: CK934_11710; bifunctional aspartokinase / homoserine dehydrogenase 1: CK934_22965.
4. L-Homoserine => O-Phospho-L-homoserine. ATP + L-Homoserine <=> ADP + O-Phospho-L-homoserine (R01771, EC 2.7.1.39). Catalysed by homoserine kinase: CK934_22970.
5. O-Phospho-L-homoserine => L-Threonine. O-Phospho-L-homoserine + H2O <=> L-Threonine + Orthophosphate (R01466, EC 4.2.3.1). Catalysed by threonine synthase: CK934_22975.

## Reaction sequence 2
1. Glycine + Lipoylprotein <=> [Protein]-S8-aminomethyldihydrolipoyllysine + CO2 (R03425, EC 1.4.4.2). Catalysed by glycine cleavage system P protein (glycine dehydrogenase): gcvP (CK934_11630).
2. [Protein]-S8-aminomethyldihydrolipoyllysine + Tetrahydrofolate <=> Dihydrolipoylprotein + 5,10-Methylenetetrahydrofolate + Ammonia (R04125, EC 2.1.2.10). Catalysed by glycine cleavage system T protein (aminomethyltransferase): gcvT (CK934_04175).
3. Dihydrolipoylprotein => Lipoylprotein. Dihydrolipoylprotein + NAD+ <=> Lipoylprotein + NADH + H+ (R03815, EC 1.8.1.4). Catalysed by dihydrolipoyl dehydrogenase: lpdA (CK934_00675), lpdA (CK934_25255), lpdA (CK934_25490).
4. From the substrate of step 2: Glycine + Tetrahydrofolate => Ammonia + 5,10-Methylenetetrahydrofolate. Glycine + Tetrahydrofolate + NAD+ <=> 5,10-Methylenetetrahydrofolate + Ammonia + CO2 + NADH + H+ (R01221, EC 1.4.1.27). Catalysed by glycine cleavage system P protein (glycine dehydrogenase): gcvP; dihydrolipoyl dehydrogenase: lpdA; glycine cleavage system T protein (aminomethyltransferase): gcvT; glycine cleavage system H protein: gcvH (CK934_03125).

## Reaction sequence 3 (genes listed for only part of it)
1. 3-Phospho-D-glycerate <=> 3-Phosphonooxypyruvate. 3-Phospho-D-glycerate + NAD+ <=> 3-Phosphonooxypyruvate + NADH + H+ (R01513, EC 1.1.1.95). Catalysed by D-3-phosphoglycerate dehydrogenase / 2-oxoglutarate reductase: CK934_07725, CK934_19910.
2. 3-Phosphonooxypyruvate <=> O-Phospho-L-serine. O-Phospho-L-serine + 2-Oxoglutarate <=> 3-Phosphonooxypyruvate + L-Glutamate (R04173, EC 2.6.1.52). Catalysed by phosphoserine aminotransferase: CK934_07100.
3. O-Phospho-L-serine => L-Serine. Reaction R00582. No gene is listed for this step.

## Further reactions
* Glycine <=> L-Serine. 5,10-Methylenetetrahydrofolate + Glycine + H2O <=> Tetrahydrofolate + L-Serine (R00945, EC 2.1.2.1). Catalysed by glycine hydroxymethyltransferase: glyA (CK934_01760).
* L-Serine => Pyruvate. L-Serine <=> Pyruvate + Ammonia (R00220, EC 4.3.1.17, 4.3.1.19). Catalysed by L-serine dehydratase: CK934_25135; threonine dehydratase: CK934_11415.
* L-Serine + L-Homocysteine => L-Cystathionine. L-Serine + L-Homocysteine <=> L-Cystathionine + H2O (R01290, EC 4.2.1.22). Catalysed by cystathionine beta-synthase: CK934_20660.
* L-2,4-Diaminobutanoate => 1,3-Diaminopropane. L-2,4-Diaminobutanoate <=> 1,3-Diaminopropane + CO2 (R07650, EC 4.1.1.86). Catalysed by L-2,4-diaminobutyrate decarboxylase: CK934_15790.
* L-Threonine <=> Glycine. L-Threonine <=> Glycine + Acetaldehyde (R00751, EC 4.1.2.48). Catalysed by threonine aldolase: CK934_25115.
* Glycine <=> L-2-Amino-3-oxobutanoic acid. Acetyl-CoA + Glycine <=> CoA + L-2-Amino-3-oxobutanoic acid (R00371, EC 2.3.1.29). Catalysed by glycine C-acetyltransferase: kbl (CK934_05830), CK934_10475.
* Glycine <=> L-Allothreonine. L-Allothreonine <=> Glycine + Acetaldehyde (R06171, EC 4.1.2.48). Catalysed by threonine aldolase: CK934_25115.
* L-Allothreonine => L-2-Amino-3-oxobutanoic acid. L-Allothreonine + NADP+ <=> L-2-Amino-3-oxobutanoic acid + NADPH + H+ (R10851, EC 1.1.1.381). Catalysed by 3-hydroxy acid dehydrogenase / malonic semialdehyde reductase: CK934_28930.
* L-Threonine => 2-Oxobutanoate. L-Threonine <=> 2-Oxobutanoate + Ammonia (R00996, EC 4.3.1.19). Catalysed by threonine dehydratase: CK934_11415.
* L-Serine => L-Cysteine. L-Serine + Hydrogen sulfide <=> L-Cysteine + H2O (R00891, EC 4.2.1.22). Catalysed by cystathionine beta-synthase: CK934_20660.
* L-Serine => Phosphatidylserine. CDP-diacylglycerol + L-Serine <=> CMP + Phosphatidylserine (R01800, EC 2.7.8.8). Catalysed by CDP-diacylglycerol---serine O-phosphatidyltransferase: CK934_28865.
* L-Serine => L-Tryptophan. L-Serine + Indoleglycerol phosphate <=> L-Tryptophan + D-Glyceraldehyde 3-phosphate + H2O (R02722, EC 4.2.1.20). Catalysed by tryptophan synthase alpha chain: CK934_10900; tryptophan synthase beta chain: trpB (CK934_10895).
* D-Glycerate <=> Hydroxypyruvate. D-Glycerate + NAD+ <=> Hydroxypyruvate + NADH + H+ (R01388, EC 1.1.1.29). Catalysed by glycerate dehydrogenase: CK934_10340.
* D-Glycerate => 2-Phospho-D-glycerate. D-Glycerate + ATP <=> 2-Phospho-D-glycerate + ADP (R08572, EC 2.7.1.165). Catalysed by glycerate 2-kinase: CK934_09255.
* 2-Phospho-D-glycerate <=> 3-Phospho-D-glycerate (R01518, EC 5.4.2.12). Catalysed by 2,3-bisphosphoglycerate-independent phosphoglycerate mutase: CK934_03300.

## Compounds on the reference map, across all species
CO2; Ammonia; Pyruvate; Glycine; Glyoxylate; L-Aspartate; L-Serine; L-Tryptophan; L-Cysteine; Tetrahydrofolate; 2-Oxobutanoate; Choline; 5,10-Methylenetetrahydrofolate; Hydroxypyruvate; L-Threonine; 3-Phospho-D-glycerate; Sarcosine; D-Glycerate; L-Homoserine; Creatine; 5-Aminolevulinate; L-Aspartate 4-semialdehyde; Methylglyoxal; Betaine aldehyde; Guanidinoacetate; 2-Phospho-D-glycerate; Betaine; D-Serine; 1,3-Diaminopropane; O-Phospho-L-serine; N,N-Dimethylglycine; O-Phospho-L-homoserine; [Protein]-S8-aminomethyldihydrolipoyllysine; Aminoacetone; Lipoylprotein; L-Cystathionine; Phosphatidylserine; Dihydrolipoylprotein; 4-Phospho-L-aspartate; (R)-1-Aminopropan-2-ol; 3-Phosphonooxypyruvate; L-2,4-Diaminobutanoate; L-2-Amino-3-oxobutanoic acid; L-Allothreonine; Ectoine; N(gamma)-Acetyldiaminobutyrate; 5-Hydroxyectoine; N(alpha)-Acetyl-L-2,4-diaminobutyrate

The pathway described above: Glycine, serine and threonine metabolism - Chitinophaga sp. MD30
KEGG pathway chim00260
Class: Metabolism > Amino acid metabolism

Serine is derived from 3-phospho-D-glycerate, an intermediate of glycolysis, and glycine is derived from serine. Threonine is an essential amino acid, which animals cannot synthesize. In bacteria and plants, threonine is derived from aspartate.

## Modules complete in this genome
* Threonine biosynthesis, aspartate => homoserine => threonine (M00018)
* Glycine cleavage system (M00621)

## Related pathways
* Glycolysis / Gluconeogenesis; Citrate cycle (TCA cycle); Purine metabolism; Alanine, aspartate and glutamate metabolism; Cysteine and methionine metabolism; Valine, leucine and isoleucine biosynthesis; Lysine biosynthesis; Arginine and proline metabolism; Cyanoamino acid metabolism; D-Amino acid metabolism; Glycerophospholipid metabolism; Sphingolipid metabolism; Pyruvate metabolism; Glyoxylate and dicarboxylate metabolism; Propanoate metabolism; Methane metabolism; Porphyrin metabolism; Sulfur metabolism
